DUMP biosynthesis in Geobacter pickeringii

Class: Pyrimidine metabolism. Proteins placed by automatic annotation (unreviewed entries).

Sub-pathway: dUMP from dCTP (dUTP route)
Step 2 of 2: dUTP diphosphatase (EC 3.6.1.23). Genes: dut (GPICK_07895, A0A0B5B9M3)
  dUTP + H2O = dUMP + diphosphate + H(+) [RHEA:10248]
